Organism: Pseudomonas kairouanensis. Proteins placed by automatic annotation (unreviewed entries).

Member. Genes: DYL59_28645 (A0A4Z0AE21)
  apo-[aryl-carrier protein] + CoA = holo-[aryl-carrier protein] + adenosine 3',5'-bisphosphate + H(+) [RHEA:48404]
  apo-[peptidyl-carrier protein] + CoA = holo-[peptidyl-carrier protein] + adenosine 3',5'-bisphosphate + H(+) [RHEA:46228]

Pathway: enterobactin biosynthesis (siderophore biosynthesis) in Pseudomonas kairouanensis.
